Lipoate biosynthesis in Parvicella tangerina AS29M-1

Genome GCF_907165195.1 (Bacteroidota); 2 of 3 orthologous groups present.

- LipA, Lipoate synthase (COG0320; EC 2.8.1.8): NYQ84_RS12270 (WP_258542711.1, 287 aa)
- LipB, Lipoate-protein ligase B (COG0321; EC 2.3.1.181): NYQ84_RS15460 (WP_258543318.1, 238 aa)
Not found in this genome: LplA (COG0095)
